One subsystem of Gut microbiome atlas model msp_1399, a genome-scale metabolic model of unclassified Clostridiales 6 (metagenomic species pangenome msp_1399): 4 reactions.
The model file names no subsystems; reactions are grouped by the subsystem or pathway that their identifiers have in BiGG, VMH, KEGG or MetaCyc, so a group may be only a fragment of its pathway.

1. 3alpha,7alpha-Dihydroxy-5beta-cholestane:NAD+ oxidoreductase, EC 1.1.1.50, 1.1.1.53
   NADH + H+ + 7alpha-Hydroxy-5beta-cholestan-3-one -> NAD + 5beta-Cholestane-3alpha,7alpha-diol  (cytosol)

2. 3alpha,7alpha-Dihydroxy-5beta-cholestane:NADP+ oxidoreductase, EC 1.1.1.50, 1.1.1.53
   NADPH + H+ + 7alpha-Hydroxy-5beta-cholestan-3-one -> NADP + 5beta-Cholestane-3alpha,7alpha-diol  (cytosol)

3. 3alpha,7alpha,12alpha-Trihydroxy-5beta-cholestane:NAD+, EC 1.1.1.50, 1.1.1.53
   NADH + H+ + 7alpha,12alpha-Dihydroxy-5beta-cholestan-3-one -> NAD + 3alpha,7alpha,12alpha-Trihydroxycoprostane  (cytosol)

4. 3alpha,7alpha,12alpha-Trihydroxy-5beta-cholestane:NADP+, EC 1.1.1.50, 1.1.1.53
   NADPH + H+ + 7alpha,12alpha-Dihydroxy-5beta-cholestan-3-one -> NADP + 3alpha,7alpha,12alpha-Trihydroxycoprostane  (cytosol)

Subsystem: Primary bile acid biosynthesis